# Cytoskeleton organisation > microtubular network > Kinesin microtubule-based motor protein activities > motor protein (Kinesin-1)

Organism: Acer truncatum
Source: MapMan bin assignment (PLAZA 5.0)

Genes assigned to this bin (1):
- Atru.chr11.1582

Identifier: 20.1.3.1
Parent bin: Cytoskeleton organisation > microtubular network > Kinesin microtubule-based motor protein activities
